L-arginine biosynthesis in Dickeya fangzhongdai

Class: Amino-acid biosynthesis. Proteins placed by automatic annotation (unreviewed entries).

Sub-pathway: L-ornithine from N(2)-acetyl-L-ornithine (linear)
Step 1 of 1: acetylornithine deacetylase (EC 3.5.1.16). Genes: argE (CVE23_00960, A0A2K8QGS5)
  N(2)-acetyl-L-ornithine + H2O = L-ornithine + acetate [RHEA:15941]

Sub-pathway: N(2)-acetyl-L-ornithine from L-glutamate
Step 1 of 4: amino-acid N-acetyltransferase (EC 2.3.1.1). Genes: argA (CVE23_05245, A0A2K8QIY5)
  L-glutamate + acetyl-CoA = N-acetyl-L-glutamate + CoA + H(+) [RHEA:24292]
Step 2 of 4: acetylglutamate kinase (EC 2.7.2.8). Genes: argB (CVE23_00970, A0A2K8QGP2)
  N-acetyl-L-glutamate + ATP = N-acetyl-L-glutamyl 5-phosphate + ADP [RHEA:14629]
Step 3 of 4: N-acetyl-gamma-glutamyl-phosphate reductase (EC 1.2.1.38). Genes: argC (CVE23_00965, A0A2K8QHW4)
  N-acetyl-L-glutamate 5-semialdehyde + phosphate + NADP(+) = N-acetyl-L-glutamyl 5-phosphate + NADPH + H(+) [RHEA:21588]
Step 4 of 4: acetylornithine transaminase (EC 2.6.1.11); succinyldiaminopimelate transaminase (EC 2.6.1.17). Genes: argD (CVE23_20420, A0A2K8QRK9)
  N(2)-acetyl-L-ornithine + 2-oxoglutarate = N-acetyl-L-glutamate 5-semialdehyde + L-glutamate [RHEA:18049]
  N-succinyl-(2S,6S)-2,6-diaminopimelate + 2-oxoglutarate = (S)-2-succinylamino-6-oxoheptanedioate + L-glutamate [RHEA:11960]

Sub-pathway: carbamoyl phosphate from bicarbonate
Step 1 of 1: carbamoyl-phosphate synthase (glutamine-hydrolyzing) (EC 6.3.5.5). Genes: carA (CVE23_19155, A0A2K8QQX8)
  hydrogencarbonate + L-glutamine + 2 ATP + H2O = carbamoyl phosphate + L-glutamate + 2 ADP + phosphate + 2 H(+) [RHEA:18633]
  L-glutamine + H2O = L-glutamate + NH4(+) [RHEA:15889]
Step 1 of 1: carbamoyl-phosphate synthase (glutamine-hydrolyzing) (EC 6.3.5.5); carbamoyl-phosphate synthase (ammonia) (EC 6.3.4.16). Genes: carB (CVE23_19150, A0A2K8QT02)
  hydrogencarbonate + L-glutamine + 2 ATP + H2O = carbamoyl phosphate + L-glutamate + 2 ADP + phosphate + 2 H(+) [RHEA:18633]
  hydrogencarbonate + NH4(+) + 2 ATP = carbamoyl phosphate + 2 ADP + phosphate + 2 H(+) [RHEA:18029]

Sub-pathway: L-arginine from L-ornithine and carbamoyl phosphate
Step 2 of 3: argininosuccinate synthase (EC 6.3.4.5). Genes: argG (CVE23_00440, A0A2K8QGE9)
  L-citrulline + L-aspartate + ATP = 2-(N(omega)-L-arginino)succinate + AMP + diphosphate + H(+) [RHEA:10932]
Step 3 of 3: argininosuccinate lyase (EC 4.3.2.1). Genes: argH (CVE23_00975, A0A2K8QGN9)
  2-(N(omega)-L-arginino)succinate = fumarate + L-arginine [RHEA:24020]

Not placed at a step:
Other members. Genes: argR (CVE23_03495, A0A2K8QI24)
